# Rundc1
Organism: Mus musculus (translated from human by orthology)
Identifier: Q0VDN7
Protein name: RUN domain-containing protein 1

Regulation collected from pathway and interaction resources:
1. E2f4 (Transcription factor E2F4) regulates transcription of Rundc1 [HTRIdb; PMID 17531812]
2. Foxp3 (Forkhead box protein P3) regulates transcription of Rundc1 [HTRIdb; PMID 20554955]